Ubiquinone biosynthesis in Nitrosomonas aestuarii

Class: Cofactor biosynthesis. Proteins placed by automatic annotation (unreviewed entries).

Member: chorismate lyase (EC 4.1.3.40). Genes: ubiC (SAMN05216302_101017, A0A1I4AUZ4)
  chorismate = 4-hydroxybenzoate + pyruvate [RHEA:16505]
Member: 4-hydroxybenzoate polyprenyltransferase (EC 2.5.1.39). Genes: ubiA (SAMN05216302_101016, A0A1I4ASB5)
  all-trans-octaprenyl diphosphate + 4-hydroxybenzoate = 4-hydroxy-3-(all-trans-octaprenyl)benzoate + diphosphate [RHEA:27782]
Member: 2-methoxy-6-polyprenyl-1,4-benzoquinol methylase (EC 2.1.1.201); demethylmenaquinone methyltransferase (EC 2.1.1.163). Genes: ubiE (SAMN05216302_100997, A0A1I4AN76)
  a 2-methoxy-6-(all-trans-polyprenyl)benzene-1,4-diol + S-adenosyl-L-methionine = a 5-methoxy-2-methyl-3-(all-trans-polyprenyl)benzene-1,4-diol + S-adenosyl-L-homocysteine + H(+) [RHEA:28286]
  a 2-demethylmenaquinol + S-adenosyl-L-methionine = a menaquinol + S-adenosyl-L-homocysteine + H(+) [RHEA:42640]
Member: 4-hydroxy-3-polyprenylbenzoate decarboxylase (EC 4.1.1.98). Genes: ubiD (SAMN05216302_101015, A0A1I4AT02)
  a 4-hydroxy-3-(all-trans-polyprenyl)benzoate + H(+) = a 2-(all-trans-polyprenyl)phenol + CO2 [RHEA:41680]
Member: 3-demethylubiquinol 3-O-methyltransferase (EC 2.1.1.64); 2-polyprenyl-6-hydroxyphenol methylase (EC 2.1.1.222). Genes: ubiG (SAMN05216302_102621, A0A1I4E631)
  a 3-demethylubiquinol + S-adenosyl-L-methionine = a ubiquinol + S-adenosyl-L-homocysteine + H(+) [RHEA:44380]
  a 3-(all-trans-polyprenyl)benzene-1,2-diol + S-adenosyl-L-methionine = a 2-methoxy-6-(all-trans-polyprenyl)phenol + S-adenosyl-L-homocysteine + H(+) [RHEA:31411]
Member: 3-demethoxyubiquinol 3-hydroxylase (EC 1.14.99.60). Genes: coq7 (SAMN05216302_1005125, A0A1I3Z6F5)
  a 5-methoxy-2-methyl-3-(all-trans-polyprenyl)benzene-1,4-diol + AH2 + O2 = a 3-demethylubiquinol + A + H2O [RHEA:50908]
Other members. Genes: ubiK (SAMN05216302_1006100, A0A1I3ZHS1), SAMN05216302_1007110 (A0A1I3ZYG5), SAMN05216302_103022 (A0A1I4ER12), SAMN05216302_103032 (A0A1I4ERV4), ubiJ (SAMN05216302_103031, A0A1I4EV51)
